Organism: Bubalus bubalis. Proteins placed by automatic annotation (unreviewed entries).

Sub-pathway: (S)-lactate from pyruvate
Step 1 of 1: L-lactate dehydrogenase (EC 1.1.1.27). Genes: LDHB (K0IT60)
  (S)-lactate + NAD(+) = pyruvate + NADH + H(+) [RHEA:23444]

Not placed at a step:
Other members. Genes: LDHA (D3JWS8)

Pathway: pyruvate fermentation to lactate (fermentation) in Bubalus bubalis.
